L-serine biosynthesis in Salix brachista

Class: Amino-acid biosynthesis. Proteins placed by automatic annotation (unreviewed entries).

Sub-pathway: L-serine from 3-phospho-D-glycerate
Step 1 of 3: phosphoglycerate dehydrogenase (EC 1.1.1.95). Genes: DKX38_025049 (A0A5N5JTE1), DKX38_020499 (A0A5N5K633), DKX38_016693 (A0A5N5L956), DKX38_014273 (A0A5N5LEY0), DKX38_012050 (A0A5N5LMV7)
  (2R)-3-phosphoglycerate + NAD(+) = 3-phosphooxypyruvate + NADH + H(+) [RHEA:12641]
Step 2 of 3: phosphoserine transaminase (EC 2.6.1.52). Genes: DKX38_007598 (A0A5N5MNP1)
  O-phospho-L-serine + 2-oxoglutarate = 3-phosphooxypyruvate + L-glutamate [RHEA:14329]
  4-(phosphooxy)-L-threonine + 2-oxoglutarate = (R)-3-hydroxy-2-oxo-4-phosphooxybutanoate + L-glutamate [RHEA:16573]
